# Solute transport > primary active transport > V-type ATPase complex > membrane V0 subcomplex

Organism: Eragrostis curvula
Source: MapMan bin assignment (PLAZA 5.0)

Solute transport > primary active transport > V-type ATPase complex > membrane V0 subcomplex > subunit a (2):
EJB05_07333, EJB05_18656

Solute transport > primary active transport > V-type ATPase complex > membrane V0 subcomplex > subunit c (10):
EJB05_02440, EJB05_02486, EJB05_16381, EJB05_18856, EJB05_18916, EJB05_21342, EJB05_21360, EJB05_29206, EJB05_34486, EJB05_51144

Solute transport > primary active transport > V-type ATPase complex > membrane V0 subcomplex > subunit d (1):
EJB05_16122

Solute transport > primary active transport > V-type ATPase complex > membrane V0 subcomplex > subunit e (2):
EJB05_46529, EJB05_46562

Identifier: 24.1.1.1
Parent bin: Solute transport > primary active transport > V-type ATPase complex
Child terms with annotated genes: Solute transport > primary active transport > V-type ATPase complex > membrane V0 subcomplex > subunit a (2); Solute transport > primary active transport > V-type ATPase complex > membrane V0 subcomplex > subunit c (10); Solute transport > primary active transport > V-type ATPase complex > membrane V0 subcomplex > subunit d (1); Solute transport > primary active transport > V-type ATPase complex > membrane V0 subcomplex > subunit e (2)
